One subsystem of AGORA2 Pseudomonas aeruginosa 2 1 26, a genome-scale metabolic model of Pseudomonas aeruginosa 2 1 26, version 2.01: 9 reactions and 19 genes.
Reactions are grouped by the subsystem they have in other AGORA2 strains.

1. Sulfate adenyltransferase, EC 2.7.7.4
   ATP + GTP + H2O + sulfate => 5-adenylyl sulfate(2-) + GDP + phosphate + Diphosphate  (cytoplasm)
   Genes: HMPREF1030_RS31985 and HMPREF1030_RS31980

2. AMP,sulfite:(FAD) oxidoreductase, EC 1.8.99.2
   AMP + FAD + 2 H+ + Sulfite <=> 5-adenylyl sulfate(2-) + FADH2  (cytoplasm)
   Genes: HMPREF1030_RS34125 and HMPREF1030_RS34130

3. O3-Acetyl-L-serine acetate-lyase (adding hydrogen sulfide), EC 2.5.1.47
   O-Acetyl-L-serine + thiosulfate(2-) <=> Acetate + S-sulfocysteine  (cytoplasm)
   Genes: HMPREF1030_RS27815

4. sulfite reductase (NADPH2), EC 1.8.2.2
   3 H2O + Hydrogen sulfide + 3 NADP+ <=> 5 H+ + 3 NADPH + Sulfite  (cytoplasm)
   Genes: HMPREF1030_RS07825 or HMPREF1030_RS20420

5. Thiosulfate Sulfurtransferase, EC 2.8.1.1
   hydrogen cyanide + thiosulfate(2-) <=> H+ + Sulfite + thiocyanate  (cytoplasm)
   Genes: HMPREF1030_RS26120 or HMPREF1030_RS23155 or HMPREF1030_RS17965

6. Taurine dioxygenase, EC 1.14.11.17
   2-Oxoglutarate + O2 + Taurine => Aminoacetaldehyde + CO2 + H+ + Sulfite + Succinate  (cytoplasm)
   Genes: HMPREF1030_RS08765 or HMPREF1030_RS34195

7. FMN-dependent monooxygenase taurine
   Reduced FMN + O2 + Taurine => Aminoacetaldehyde + FMN + H2O + H+ + Sulfite  (cytoplasm)
   Genes: HMPREF1030_RS11175 or HMPREF1030_RS34385

8. AMP,sulfite:thioredoxin-disulfide oxidoreductase(adenosine-5-phosphosulfate-forming), EC 1.8.4.10
   H2O + Phosphoadenosine phosphosulfate + Reduced thioredoxin => AMP + 2 H+ + phosphate + Sulfite + Oxidized thioredoxin  (cytoplasm)
   Genes: HMPREF1030_RS20880

9. Thioredoxin reductase (EC 1.8.1.9)
   H+ + NADPH + Oxidized thioredoxin <=> NADP+ + Reduced thioredoxin  (cytoplasm)
   Genes: HMPREF1030_RS07635 or HMPREF1030_RS15515 or HMPREF1030_RS27380 or HMPREF1030_RS15075

Genes: HMPREF1030_RS34125, HMPREF1030_RS34130, HMPREF1030_RS20880, HMPREF1030_RS31985, HMPREF1030_RS31980, HMPREF1030_RS27815, HMPREF1030_RS07825, HMPREF1030_RS20420, HMPREF1030_RS08765, HMPREF1030_RS34195, HMPREF1030_RS11175, HMPREF1030_RS34385, HMPREF1030_RS26120, HMPREF1030_RS23155, HMPREF1030_RS17965, HMPREF1030_RS07635, HMPREF1030_RS15515, HMPREF1030_RS27380, HMPREF1030_RS15075

Subsystem: Sulfur metabolism